A KEGG organism pathway
Organism: Yamadazyma tenuis (Eukaryotes > Fungi > Ascomycetes > Pichiomycetes)
Derived from the reference map by orthology, which does not show that the pathway is active here.

## Reaction sequence 1
1. L-Glutamate => 4-Aminobutanoate. L-Glutamate <=> 4-Aminobutanoate + CO2 (R00261, EC 4.1.1.15). Catalysed by glutamate decarboxylase: GAD2 (18248940).
2. 4-Aminobutanoate <=> Succinate semialdehyde. 4-Aminobutanoate + 2-Oxoglutarate <=> Succinate semialdehyde + L-Glutamate (R01648, EC 2.6.1.19). Catalysed by 4-aminobutyrate aminotransferase / (S)-3-amino-2-methylpropionate transaminase: UGA11 (18247947), UGA1 (18248189).
3. Succinate semialdehyde => Succinate. Succinate semialdehyde + NAD+ + H2O <=> Succinate + NADH + H+ (R00713, EC 1.2.1.16). Catalysed by succinate-semialdehyde dehydrogenase / glutarate-semialdehyde dehydrogenase: PSN45_003088 (18246748), PSN45_001770 (18248343). Alternatively: Succinate semialdehyde + NADP+ + H2O <=> Succinate + NADPH + H+ (R00714, EC 1.2.1.16, 1.2.1.79). Catalysed by succinate-semialdehyde dehydrogenase / glutarate-semialdehyde dehydrogenase: PSN45_003088, PSN45_001770.

## Further reactions
L-Glutamate <=> Ammonia + 2-Oxoglutarate. L-Glutamate + NAD+ + H2O <=> 2-Oxoglutarate + Ammonia + NADH + H+ (R00243, EC 1.4.1.2). Catalysed by glutamate dehydrogenase: GDH2 (18247772).
L-Glutamine + 2-Oxoglutarate => L-Glutamate. 2 L-Glutamate + NAD+ <=> L-Glutamine + 2-Oxoglutarate + NADH + H+ (R00093, EC 1.4.1.14). Catalysed by glutamate synthase (NADH): GLT1 (18245441).
L-Glutamate <=> Ammonia + 2-Oxoglutarate. L-Glutamate + NADP+ + H2O <=> 2-Oxoglutarate + Ammonia + NADPH + H+ (R00248, EC 1.4.1.4). Catalysed by glutamate dehydrogenase (NADP+): GDH3 (18246882).
L-Glutamate => L-Glutamine. ATP + L-Glutamate + Ammonia <=> ADP + Orthophosphate + L-Glutamine (R00253, EC 6.3.1.2). Catalysed by glutamine synthetase: GLN1 (18245407).
L-Glutamine => Ammonia + L-Glutamate. L-Glutamine + H2O <=> L-Glutamate + Ammonia (R00256, EC 6.3.5.5). Catalysed by carbamoyl-phosphate synthase large subunit: CPA2 (18250836); carbamoyl-phosphate synthase small subunit: CPA1 (18248062); carbamoyl-phosphate synthase / aspartate carbamoyltransferase: URA2 (18246155).
L-Glutamine => Carbamoyl phosphate. 2 ATP + L-Glutamine + HCO3- + H2O <=> 2 ADP + Orthophosphate + L-Glutamate + Carbamoyl phosphate (R00575, EC 6.3.5.5). Catalysed by carbamoyl-phosphate synthase large subunit: CPA2; carbamoyl-phosphate synthase small subunit: CPA1; carbamoyl-phosphate synthase / aspartate carbamoyltransferase: URA2.
2-Oxoglutaramate => 2-Oxoglutarate. 2-Oxoglutaramate + H2O <=> 2-Oxoglutarate + Ammonia (R00269, EC 3.5.1.3). Catalysed by omega-amidase: NIT3 (18245674), NIT3_1 (18249110).
L-Glutamine => D-Glucosamine 6-phosphate. L-Glutamine + D-Fructose 6-phosphate <=> L-Glutamate + D-Glucosamine 6-phosphate (R00768, EC 2.6.1.16). Catalysed by glutamine---fructose-6-phosphate transaminase (isomerizing): GFA1 (18246245).
(S)-1-Pyrroline-5-carboxylate <=> L-Glutamate. (S)-1-Pyrroline-5-carboxylate + NAD+ + 2 H2O <=> L-Glutamate + NADH + H+ (R00707, EC 1.2.1.88). Catalysed by 1-pyrroline-5-carboxylate dehydrogenase: PUT2 (18245577).
(S)-1-Pyrroline-5-carboxylate <=> L-Glutamate. (S)-1-Pyrroline-5-carboxylate + NADP+ + 2 H2O <=> L-Glutamate + NADPH + H+ (R00708, EC 1.2.1.88). Catalysed by 1-pyrroline-5-carboxylate dehydrogenase: PUT2.
L-Alanine <=> Pyruvate. L-Alanine + 2-Oxoglutarate <=> Pyruvate + L-Glutamate (R00258, EC 2.6.1.2). Catalysed by alanine transaminase: ALT1 (18246942).
L-Alanine => Pyruvate. L-Alanine + Glyoxylate <=> Pyruvate + Glycine (R00369, EC 2.6.1.44). Catalysed by alanine-glyoxylate transaminase / serine-glyoxylate transaminase / serine-pyruvate transaminase: PSN45_004077 (18247158).
2-Oxosuccinamate => Oxaloacetate. 2-Oxosuccinamate + H2O <=> Oxaloacetate + Ammonia (R00348, EC 3.5.1.3). Catalysed by omega-amidase: NIT3, NIT3_1.
L-Aspartate <=> Oxaloacetate. L-Aspartate + 2-Oxoglutarate <=> Oxaloacetate + L-Glutamate (R00355, EC 2.6.1.1). Catalysed by aspartate aminotransferase, cytoplasmic: AAT21 (18247142), PSN45_005148 (18248804), AAT22 (18249071), PSN45_000924 (18249134).
L-Asparagine => L-Aspartate. L-Asparagine + H2O <=> L-Aspartate + Ammonia (R00485, EC 3.5.1.1). Catalysed by L-asparaginase: PSN45_002756 (90981973).
L-Aspartate <=> L-Asparagine. ATP + L-Aspartate + L-Glutamine + H2O <=> AMP + Diphosphate + L-Asparagine + L-Glutamate (R00578, EC 6.3.5.4). Catalysed by asparagine synthase (glutamine-hydrolysing): ASN1 (18246262).
L-Aspartate => N6-(1,2-Dicarboxyethyl)-AMP. GTP + IMP + L-Aspartate <=> GDP + Orthophosphate + N6-(1,2-Dicarboxyethyl)-AMP (R01135, EC 6.3.4.4). Catalysed by adenylosuccinate synthase: ADE12 (18246875).
N6-(1,2-Dicarboxyethyl)-AMP => Fumarate. N6-(1,2-Dicarboxyethyl)-AMP <=> Fumarate + AMP (R01083, EC 4.3.2.2). Catalysed by adenylosuccinate lyase: ADE13 (18246970).
L-Aspartate => N-Carbamoyl-L-aspartate. Carbamoyl phosphate + L-Aspartate <=> Orthophosphate + N-Carbamoyl-L-aspartate (R01397, EC 2.1.3.2). Catalysed by carbamoyl-phosphate synthase / aspartate carbamoyltransferase: URA2.
L-Aspartate => N-(L-Arginino)succinate. ATP + L-Citrulline + L-Aspartate <=> AMP + Diphosphate + N-(L-Arginino)succinate (R01954, EC 6.3.4.5). Catalysed by argininosuccinate synthase: ARG1 (18248457).
N-(L-Arginino)succinate => Fumarate. N-(L-Arginino)succinate <=> Fumarate + L-Arginine (R01086, EC 4.3.2.1). Catalysed by argininosuccinate lyase: ARG4 (18247443).

This pathway is Alanine, aspartate and glutamate metabolism - Yamadazyma tenuis.
KEGG pathway cten00250
Class: Metabolism > Amino acid metabolism

## Modules complete in this genome
GABA (gamma-Aminobutyrate) shunt (M00027)
